One subsystem of EMBL GEMs Chryseobacterium indologenes AA5, a genome-scale metabolic model of Chryseobacterium indologenes AA5: 3 reactions and 3 genes.
The model file names no subsystems; reactions are grouped by the subsystem or pathway that their identifiers have in BiGG, VMH, KEGG or MetaCyc, so a group may be only a fragment of its pathway.

1. Glycine C acetyltransferase  irreversible, EC 2.3.1.37
   L-2-Amino-3-oxobutanoate + CoA -> Acetyl-CoA + Glycine  (cytosol)
   Genes: WP_079241073.1

2. L-allo-Threonine Aldolase, EC 4.1.2.5
   L-Allo-threonine -> Acetaldehyde + Glycine  (cytosol)
   Genes: WP_034699074.1

3. Threonine aldolase, EC 4.1.2.5
   L-Threonine -> Acetaldehyde + Glycine  (cytosol)
   Genes: WP_034699074.1 or WP_079241798.1

Genes: WP_079241073.1, WP_034699074.1, WP_079241798.1

Subsystem: Glycine, serine, alanine, and threonine metabolism